Organism: Hyphomicrobium sulfonivorans. Proteins placed by automatic annotation (unreviewed entries).

Member: glutathione gamma-glutamate hydrolase (EC 3.4.19.13); gamma-glutamyltransferase (EC 2.3.2.2). Genes: APY04_0891 (A0A109BKQ5)
  glutathione + H2O = L-cysteinylglycine + L-glutamate [RHEA:28807]
  an N-terminal (5-L-glutamyl)-[peptide] + an alpha-amino acid = 5-L-glutamyl amino acid + an N-terminal L-alpha-aminoacyl-[peptide] [RHEA:23904]
  an S-substituted glutathione + H2O = an S-substituted L-cysteinylglycine + L-glutamate [RHEA:59468]

Pathway: glutathione metabolism (sulfur metabolism) in Hyphomicrobium sulfonivorans.
